A KEGG organism pathway
Organism: Cytobacillus pseudoceanisediminis (Prokaryotes > Bacteria > Bacilli > Cytobacillus)
Derived from the reference map by orthology, which does not show that the pathway is active here.
Only part of this genome's gene assignments is listed here.

## Reactions
* Methylphosphonate => alpha-D-Ribose 1-methylphosphonate 5-triphosphate. ATP + Methylphosphonate <=> alpha-D-Ribose 1-methylphosphonate 5-triphosphate + Adenine (R10185, EC 2.7.8.37). Catalysed by alpha-D-ribose 1-methylphosphonate 5-triphosphate synthase subunit PhnH: phnH (M5V91_04385); alpha-D-ribose 1-methylphosphonate 5-triphosphate synthase subunit PhnG: phnG (M5V91_04380).
* alpha-D-Ribose 1,2-cyclic phosphate 5-phosphate => D-Ribose 2,5-bisphosphate. alpha-D-Ribose 1,2-cyclic phosphate 5-phosphate + H2O <=> D-Ribose 2,5-bisphosphate (R10972, EC 3.1.4.57). Catalysed by phosphoribosyl 1,2-cyclic phosphate 1,2-diphosphodiesterase: M5V91_04365.
* D-Ribose 2,5-bisphosphate => D-Ribose 5-phosphate. D-Ribose 2,5-bisphosphate + H2O <=> D-Ribose 5-phosphate + Orthophosphate (R10973, EC 3.1.4.57). Catalysed by phosphoribosyl 1,2-cyclic phosphate 1,2-diphosphodiesterase: M5V91_04365.

Name of this pathway: Phosphonate and phosphinate metabolism - Cytobacillus pseudoceanisediminis
KEGG pathway cpss00440
Class: Metabolism > Metabolism of other amino acids

Natural products containing carbon-phosphorous bonds, so-called C-P compounds, are derivatives of phosphonate and phosphinate with substitution of alkyl group for hydrogen of phosphorus-hydrogen bonds. C-P compounds have been found in many organisms, but only protists and bacteria, mostly Actinobacteria, have biosynthetic capacity. A common reaction in the biosynthetic pathway is C-P bond forming reaction from phosphoenolpyruvate (PEP) to phosphonopyruvate (PnPy) catalyzed by PEP phosphomutase. 2-Aminoethylphosphonate (AEP) is the most abundant C-P compound in the natural world. AEP derivatives include phosphonoprotein, phosphonoglycan, and phosphonolipid. Other known C-P compounds are bioactive substances used in medicine (antibiotics) and agriculture (herbicide) such as fosfomycin, FR-33289, rhizocticin, and bialaphos.
